Mureine biosynthesis in Acidihalobacter yilgarnensis F5

Genome GCF_001753245.1 (Gammaproteobacteria); 10 of 11 orthologous groups present.

- MurA, UDP-N-acetylglucosamine enolpyruvyl transferase (COG0766; EC 2.5.1.7): BI364_RS14665 (WP_070079375.1, 419 aa)
- MurC, UDP-N-acetylmuramate-alanine ligase (COG0773; EC 6.3.2.8): BI364_RS03940 (WP_070077648.1, 459 aa), BI364_RS14535 (WP_070079360.1, 480 aa)
- MurD, UDP-N-acetylmuramoylalanine-D-glutamate ligase (COG0771; EC 6.3.2.9): BI364_RS14550 (WP_070080105.1, 444 aa)
- MurE, UDP-N-acetylmuramyl tripeptide synthase (COG0769; EC 6.3.2.13): BI364_RS14565 (WP_070079364.1, 503 aa)
- MurF, UDP-N-acetylmuramyl pentapeptide synthase (COG0770; EC 6.3.2.10): BI364_RS14560 (WP_156782782.1, 455 aa)
- Rfe, UDP-N-acetylmuramyl pentapeptide phosphotransferase/UDP-N-acetylglucosamine-1-phosphate transferase (COG0472; EC 2.7.8.13): BI364_RS14555 (WP_070079362.1, 360 aa)
- MurG, UDP-N-acetylglucosamine:LPS N-acetylglucosamine transferase (COG0707; EC 2.4.1.227): BI364_RS14540 (WP_070079361.1, 371 aa)
- MurI, Glutamate racemase (COG0796; EC 5.1.1.3): BI364_RS11505 (WP_070078855.1, 281 aa)
- DdlA, D-alanine-D-alanine ligase (COG1181; EC 6.3.2.4): BI364_RS14525 (WP_070079359.1, 312 aa)
- Alr, Alanine racemase (COG0787; EC 5.1.1.1): BI364_RS04300 (WP_233279575.1, 367 aa)
Not found in this genome: MurB (COG0812)
